Organism: Tarenaya hassleriana
Source: MapMan bin assignment (PLAZA 5.0)

Genes assigned to this bin (1):
- THA.LOC104800414

MapMan bin: Solute transport > primary active transport > P-type ATPase superfamily > P5 family > P5-type cation-transporting ATPase (MIA)
Identifier: 24.1.2.5.1
Parent bin: Solute transport > primary active transport > P-type ATPase superfamily > P5 family
